Clusters of the STRING functional association network
Organism: Marispirochaeta aestuarii

Glycerophospholipid metabolism, and Glycerol kinase activity: ORC37761.1 (Hypothetical protein); gpsA (Glycerol-3-phosphate dehydrogenase); ORC37815.1 (Hypothetical protein); ORC37816.1 (Hypothetical protein); ORC37817.1 (Hypothetical protein); ORC37818.1 (Hypothetical protein); ORC37297.1 (Hypothetical protein); ORC37298.1 (Hypothetical protein); ORC37299.1 (Hypothetical protein); ORC36556.1 (Hypothetical protein); ORC35643.1 (Hypothetical protein); ORC35288.1 (Hypothetical protein); ORC35289.1 (CDP-diacylglycerol--glycerol-3-phosphate 3-phosphatidyltransferase); ORC35300.1 (HAD family hydrolase); ORC35467.1 (Hypothetical protein); ORC33901.1 (Hypothetical protein); ORC31803.1 (Hypothetical protein); ORC30662.1 (Hypothetical protein)
Glycerophospholipid metabolism: ORC37761.1 (Hypothetical protein); gpsA (Glycerol-3-phosphate dehydrogenase); ORC36556.1 (Hypothetical protein); ORC35643.1 (Hypothetical protein); ORC35288.1 (Hypothetical protein); ORC35289.1 (CDP-diacylglycerol--glycerol-3-phosphate 3-phosphatidyltransferase); ORC35300.1 (HAD family hydrolase); ORC35467.1 (Hypothetical protein); ORC33901.1 (Hypothetical protein); ORC31803.1 (Hypothetical protein); ORC30662.1 (Hypothetical protein)
glycerol-3-phosphate catabolic process, and Phosphate acyltransferases: ORC37761.1 (Hypothetical protein); gpsA (Glycerol-3-phosphate dehydrogenase); ORC36556.1 (Hypothetical protein); ORC35300.1 (HAD family hydrolase); ORC35467.1 (Hypothetical protein); ORC31803.1 (Hypothetical protein)
CDP-alcohol phosphatidyltransferase, and Glycerophosphodiester phosphodiesterase domain: ORC35643.1 (Hypothetical protein); ORC35288.1 (Hypothetical protein); ORC35289.1 (CDP-diacylglycerol--glycerol-3-phosphate 3-phosphatidyltransferase); ORC33901.1 (Hypothetical protein); ORC30662.1 (Hypothetical protein)
AMP-binding, conserved site, and Alpha/Beta hydrolase fold: ORC37738.1 (Hypothetical protein); ORC37925.1 (Long-chain fatty acid--CoA ligase); ORC36277.1 (Long-chain fatty acid--CoA ligase); ORC36312.1 (Hypothetical protein); ORC35936.1 (Hypothetical protein); ORC35597.1 (Long-chain fatty acid--CoA ligase); ORC35031.1 (Long-chain fatty acid--CoA ligase); ORC33850.1 (Hypothetical protein); ORC32664.1 (Acyl carrier protein); ORC32670.1 (Hypothetical protein)
Alpha/Beta hydrolase fold, and Peptidase M16, C-terminal: ORC37738.1 (Hypothetical protein); ORC35936.1 (Hypothetical protein); ORC33850.1 (Hypothetical protein); ORC32664.1 (Acyl carrier protein); ORC32670.1 (Hypothetical protein)
Mixed, incl. Alpha/beta hydrolase fold, and tRNA synthetases class I (W and Y): trpS (tryptophan--tRNA ligase); ORC35298.1 (Hypothetical protein); ORC35299.1 (Hypothetical protein); ORC35459.1 (Hypothetical protein); ORC35302.1 (Hypothetical protein)
Mixed, incl. Peptidase S1C, and Cytolysis: ORC37180.1 (Hypothetical protein); ORC37329.1 (Hypothetical protein); glpK (Glycerol kinase); ORC35727.1 (Thiamine ABC transporter permease); ORC34942.1 (Hypothetical protein); ORC32941.1 (Hypothetical protein); ORC31794.1 (Hypothetical protein); ORC31795.1 (Hypothetical protein); ORC31797.1 (Peptidase S1); ORC31800.1 (AAA family ATPase); ORC31802.1 (MBL fold metallo-hydrolase); ORC31804.1 (Hypothetical protein)
Mixed, incl. Peptidase S1C, and Glycerol kinase activity: ORC37180.1 (Hypothetical protein); ORC37329.1 (Hypothetical protein); glpK (Glycerol kinase); ORC35727.1 (Thiamine ABC transporter permease); ORC34942.1 (Hypothetical protein); ORC32941.1 (Hypothetical protein); ORC31800.1 (AAA family ATPase)
Phenylalanine, tyrosine and tryptophan biosynthesis, and Histidine metabolic process: hisB (Imidazoleglycerol-phosphate dehydratase); ORC38305.1 (ATP phosphoribosyltransferase); ORC38306.1 (Hypothetical protein); aroQ (Type II 3-dehydroquinate dehydratase); ORC37731.1 (Hypothetical protein); aroA (3-phosphoshikimate 1-carboxyvinyltransferase); ORC35029.1 (3-deoxy-7-phosphoheptulonate synthase); hisI (phosphoribosyl-AMP cyclohydrolase); ORC34828.1 (Phosphoribosylformimino-5-aminoimidazole carboxamide ribotide isomeras); hisE (phosphoribosyl-ATP diphosphatase); ORC34854.1 (Anthranilate synthase component I); trpD (Bifunctional glutamine amidotransferase/anthranilate phosphoribosyltra); trpF (Hypothetical protein); trpB (Tryptophan synthase subunit beta); trpA (Tryptophan synthase subunit alpha); ORC34859.1 (Hypothetical protein); ORC34936.1 (3-deoxy-7-phosphoheptulonate synthase); ORC34426.1 (Hypothetical protein); ORC34516.1 (Prephenate dehydrogenase); hisC (Histidinol-phosphate transaminase); hisD (Histidinol dehydrogenase); aroE (Shikimate dehydrogenase); aroC (Chorismate synthase); aroK (Hypothetical protein); hisF (Imidazole glycerol phosphate synthase subunit HisF); hisH (Imidazole glycerol phosphate synthase subunit HisH); ORC31145.1 (Aspartate aminotransferase); trpB-2 (TrpB-like pyridoxal-phosphate dependent enzyme); ORC30286.1 (Hypothetical protein)
Aromatic amino acid family biosynthetic process: aroQ (Type II 3-dehydroquinate dehydratase); aroA (3-phosphoshikimate 1-carboxyvinyltransferase); ORC35029.1 (3-deoxy-7-phosphoheptulonate synthase); ORC34854.1 (Anthranilate synthase component I); trpD (Bifunctional glutamine amidotransferase/anthranilate phosphoribosyltra); trpF (Hypothetical protein); trpB (Tryptophan synthase subunit beta); trpA (Tryptophan synthase subunit alpha); ORC34859.1 (Hypothetical protein); ORC34936.1 (3-deoxy-7-phosphoheptulonate synthase); ORC34426.1 (Hypothetical protein); ORC34516.1 (Prephenate dehydrogenase); aroE (Shikimate dehydrogenase); aroC (Chorismate synthase); aroK (Hypothetical protein); ORC31145.1 (Aspartate aminotransferase); trpB-2 (TrpB-like pyridoxal-phosphate dependent enzyme)
Mixed, incl. Cytolysis, and tRNA 3-end processing: ORC31794.1 (Hypothetical protein); ORC31795.1 (Hypothetical protein); ORC31797.1 (Peptidase S1); ORC31802.1 (MBL fold metallo-hydrolase); ORC31804.1 (Hypothetical protein)
Chorismate biosynthetic process, and Novobiocin biosynthesis: aroQ (Type II 3-dehydroquinate dehydratase); aroA (3-phosphoshikimate 1-carboxyvinyltransferase); ORC35029.1 (3-deoxy-7-phosphoheptulonate synthase); ORC34936.1 (3-deoxy-7-phosphoheptulonate synthase); ORC34426.1 (Hypothetical protein); ORC34516.1 (Prephenate dehydrogenase); aroE (Shikimate dehydrogenase); aroC (Chorismate synthase); aroK (Hypothetical protein); ORC31145.1 (Aspartate aminotransferase)
Mixed, incl. LysE type translocator, and Alpha/beta hydrolase fold: ORC36512.1 (tRNA (uridine(34)/cytosine(34)/5- carboxymethylaminomethyluridine(34)-); ORC36513.1 (Hypothetical protein); ORC36514.1 (Hypothetical protein); ORC36515.1 (Hypothetical protein); ORC36516.1 (Hypothetical protein)
Mixed, incl. Ribosome biogenesis, and Chromosome segregation: ORC38178.1 (Hypothetical protein); der (Ribosome biogenesis GTPase Der); ORC38323.1 (Hypothetical protein); ligA (DNA ligase (NAD(+)) LigA); ORC38326.1 (Macrocin O-methyltransferase); ORC36578.1 (Hypothetical protein); ORC36579.1 (Hypothetical protein); ORC36587.1 (Segregation/condensation protein A); ORC36588.1 (SMC-Scp complex subunit ScpB); ORC36589.1 (Hypothetical protein); cmk (Cytidylate kinase); ORC36592.1 (Fis family transcriptional regulator); ORC36593.1 (Hypothetical protein); ORC36594.1 (Adenylate/guanylate cyclase domain-containing protein); ORC36595.1 (Hypothetical protein); ORC36596.1 (Hypothetical protein); ORC36290.1 (GTP-binding protein TypA); ORC35672.1 (Hypothetical protein); ORC35673.1 (Hypothetical protein); ORC35312.1 (23S rRNA (guanine(2445)-N(2))/(guanine(2069)-N(7))- methyltransferase); ORC32966.1 (Hypothetical protein); smc (Chromosome segregation protein SMC)
Mixed, incl. Chromosome segregation, and rRNA pseudouridine synthesis: ORC38178.1 (Hypothetical protein); der (Ribosome biogenesis GTPase Der); ORC36578.1 (Hypothetical protein); ORC36579.1 (Hypothetical protein); ORC36587.1 (Segregation/condensation protein A); ORC36588.1 (SMC-Scp complex subunit ScpB); ORC36589.1 (Hypothetical protein); cmk (Cytidylate kinase); ORC36592.1 (Fis family transcriptional regulator); ORC36593.1 (Hypothetical protein); ORC36594.1 (Adenylate/guanylate cyclase domain-containing protein); ORC36595.1 (Hypothetical protein); ORC36596.1 (Hypothetical protein); ORC36290.1 (GTP-binding protein TypA); ORC35312.1 (23S rRNA (guanine(2445)-N(2))/(guanine(2069)-N(7))- methyltransferase); ORC32966.1 (Hypothetical protein); smc (Chromosome segregation protein SMC)
Mixed, incl. Chromosome segregation, and CMP kinase activity: der (Ribosome biogenesis GTPase Der); ORC36587.1 (Segregation/condensation protein A); ORC36588.1 (SMC-Scp complex subunit ScpB); ORC36589.1 (Hypothetical protein); cmk (Cytidylate kinase); ORC36592.1 (Fis family transcriptional regulator); ORC36593.1 (Hypothetical protein); ORC36594.1 (Adenylate/guanylate cyclase domain-containing protein); ORC36595.1 (Hypothetical protein); ORC36596.1 (Hypothetical protein); smc (Chromosome segregation protein SMC)
Chorismate biosynthetic process: aroA (3-phosphoshikimate 1-carboxyvinyltransferase); ORC34426.1 (Hypothetical protein); aroE (Shikimate dehydrogenase); aroC (Chorismate synthase); aroK (Hypothetical protein)
Mixed, incl. Chromosome partition, and CMP kinase activity: der (Ribosome biogenesis GTPase Der); ORC36587.1 (Segregation/condensation protein A); ORC36588.1 (SMC-Scp complex subunit ScpB); ORC36589.1 (Hypothetical protein); cmk (Cytidylate kinase); smc (Chromosome segregation protein SMC)
Mixed, incl. CHASE2 is an extracellular sensory domain, which is present in various classes of transmembrane receptors that are parts of signal transduction pathways in bacteria. Specifically, CHASE2 domains are found in histidine kinases, adenylate cyclases, ..., and Tetratricopeptide repeat: ORC36592.1 (Fis family transcriptional regulator); ORC36593.1 (Hypothetical protein); ORC36594.1 (Adenylate/guanylate cyclase domain-containing protein); ORC36595.1 (Hypothetical protein); ORC36596.1 (Hypothetical protein)
Mixed, incl. Collagenase , and Helix-hairpin-helix DNA-binding motif, class 1: ORC38323.1 (Hypothetical protein); ligA (DNA ligase (NAD(+)) LigA); ORC38326.1 (Macrocin O-methyltransferase); ORC35672.1 (Hypothetical protein); ORC35673.1 (Hypothetical protein)
Mixed, incl. Isoprene biosynthesis, and Metalloprotease: ispE (4-(cytidine 5'-diphospho)-2-C-methyl-D-erythritol kinase); ispG (4-hydroxy-3-methylbut-2-en-1-yl diphosphate synthase); dxs (1-deoxy-D-xylulose-5-phosphate synthase); ispH (4-hydroxy-3-methylbut-2-enyl diphosphate reductase); ispF (2-C-methyl-D-erythritol 2,4-cyclodiphosphate synthase); ORC34929.1 (Hypothetical protein); ORC33899.1 (Hypothetical protein); ORC33900.1 (RIP metalloprotease RseP); dxr (1-deoxy-D-xylulose-5-phosphate reductoisomerase); ORC33902.1 (Di-trans,poly-cis-decaprenylcistransferase); ORC33906.1 (Septum formation protein Maf); ORC33907.1 (Hypothetical protein); ORC33908.1 (ABC transporter ATP-binding protein); ORC33909.1 (Hypothetical protein); ORC33910.1 (Hypothetical protein); ORC33911.1 (Hypothetical protein); ORC33912.1 (Hypothetical protein); ORC33914.1 (Hypothetical protein); ORC33915.1 (Hypothetical protein); ORC33916.1 (Hypothetical protein); ORC30317.1 (Hypothetical protein); ORC30318.1 (Hypothetical protein)
Mostly uncharacterized, incl. Bacterial SH3 domain, and ABC transporter Uup, C-terminal: ORC33906.1 (Septum formation protein Maf); ORC33907.1 (Hypothetical protein); ORC33908.1 (ABC transporter ATP-binding protein); ORC33909.1 (Hypothetical protein); ORC33910.1 (Hypothetical protein); ORC33911.1 (Hypothetical protein); ORC33912.1 (Hypothetical protein); ORC33914.1 (Hypothetical protein); ORC33915.1 (Hypothetical protein); ORC33916.1 (Hypothetical protein); ORC30317.1 (Hypothetical protein); ORC30318.1 (Hypothetical protein)
Mixed, incl. Bacterial SH3 domain, and ABC transporter Uup, C-terminal: ORC33907.1 (Hypothetical protein); ORC33908.1 (ABC transporter ATP-binding protein); ORC33909.1 (Hypothetical protein); ORC33910.1 (Hypothetical protein); ORC33911.1 (Hypothetical protein); ORC33912.1 (Hypothetical protein)
Isoprene biosynthesis, and PDZ domain 6: ispE (4-(cytidine 5'-diphospho)-2-C-methyl-D-erythritol kinase); ispG (4-hydroxy-3-methylbut-2-en-1-yl diphosphate synthase); dxs (1-deoxy-D-xylulose-5-phosphate synthase); ispH (4-hydroxy-3-methylbut-2-enyl diphosphate reductase); ispF (2-C-methyl-D-erythritol 2,4-cyclodiphosphate synthase); ORC34929.1 (Hypothetical protein); ORC33899.1 (Hypothetical protein); ORC33900.1 (RIP metalloprotease RseP); dxr (1-deoxy-D-xylulose-5-phosphate reductoisomerase); ORC33902.1 (Di-trans,poly-cis-decaprenylcistransferase)
Isopentenyl diphosphate metabolic process: ispE (4-(cytidine 5'-diphospho)-2-C-methyl-D-erythritol kinase); ispG (4-hydroxy-3-methylbut-2-en-1-yl diphosphate synthase); ispH (4-hydroxy-3-methylbut-2-enyl diphosphate reductase); ispF (2-C-methyl-D-erythritol 2,4-cyclodiphosphate synthase); ORC34929.1 (Hypothetical protein)
Mixed, incl. N-acetyltransferase activity, and Cupin 2, conserved barrel: ORC38294.1 (Hypothetical protein); ORC38336.1 (Hypothetical protein); ORC38392.1 (Hypothetical protein); ORC38393.1 (Peptidase M20); ORC38394.1 (GNAT family N-acetyltransferase); ORC38396.1 (Hypothetical protein); ORC38397.1 (Hypothetical protein); ORC38398.1 (Arsenic-transporting ATPase); ORC38399.1 (Hypothetical protein); ORC38400.1 (Carbon starvation protein A); ORC38401.1 (Hypothetical protein); ORC38402.1 (Hypothetical protein); ORC37792.1 (Aminotransferase); ORC37819.1 (Hypothetical protein); ORC37851.1 (Hypothetical protein); ORC36876.1 (Hypothetical protein); ORC36365.1 (threonylcarbamoyl-AMP synthase); ORC36349.1 (Cupin); ORC35724.1 (Alanine racemase); ORC35738.1 (Hypothetical protein); ORC35739.1 (Hypothetical protein); ORC35757.1 (D-alanine--D-alanine ligase); ORC35740.1 (Lysine 2,3-aminomutase); ORC35741.1 (Acetylpolyamine amidohydrolase); ORC35407.1 (Alanine dehydrogenase); ORC34912.1 (Hypothetical protein); ORC34221.1 (Hypothetical protein); ORC34222.1 (Hypothetical protein); ORC34223.1 (Hypothetical protein); ORC34224.1 (tRNA (adenosine(37)-N6)-threonylcarbamoyltransferase complex ATPase su); ORC34225.1 (tRNA (adenosine(37)-N6)-threonylcarbamoyltransferase complex dimerizat); ORC34018.1 (GNAT family N-acetyltransferase); ORC33860.1 (Hypothetical protein); ORC33861.1 (Hypothetical protein); ORC33862.1 (Hypothetical protein); ORC33864.1 (Hypothetical protein); ORC32831.1 (Hypothetical protein); tsaD (tRNA (adenosine(37)-N6)-threonylcarbamoyltransferase complex transfera); ORC32752.1 (Hypothetical protein); ORC32753.1 (Lysine 2,3-aminomutase); ORC31818.1 (Hypothetical protein); ORC30729.1 (Putative beta-lysine N-acetyltransferase); ORC30730.1 (Lysine 2,3-aminomutase); ORC30732.1 (Hypothetical protein); ORC30739.1 (Hypothetical protein); ORC30740.1 (Hypothetical protein); ORC30708.1 (Hypothetical protein); ORC30253.1 (Hypothetical protein); ORC30241.1 (Hypothetical protein); ORC29899.1 (Hypothetical protein); ORC29913.1 (Hypothetical protein); ORC29910.1 (Hypothetical protein)
Mixed, incl. N-acetyltransferase activity, and Cupin 2, conserved barrel: ORC38294.1 (Hypothetical protein); ORC38336.1 (Hypothetical protein); ORC37792.1 (Aminotransferase); ORC37819.1 (Hypothetical protein); ORC37851.1 (Hypothetical protein); ORC36876.1 (Hypothetical protein); ORC36365.1 (threonylcarbamoyl-AMP synthase); ORC36349.1 (Cupin); ORC35724.1 (Alanine racemase); ORC35738.1 (Hypothetical protein); ORC35739.1 (Hypothetical protein); ORC35757.1 (D-alanine--D-alanine ligase); ORC35740.1 (Lysine 2,3-aminomutase); ORC35741.1 (Acetylpolyamine amidohydrolase); ORC35407.1 (Alanine dehydrogenase); ORC34912.1 (Hypothetical protein); ORC34221.1 (Hypothetical protein); ORC34222.1 (Hypothetical protein); ORC34223.1 (Hypothetical protein); ORC34224.1 (tRNA (adenosine(37)-N6)-threonylcarbamoyltransferase complex ATPase su); ORC34225.1 (tRNA (adenosine(37)-N6)-threonylcarbamoyltransferase complex dimerizat); ORC34018.1 (GNAT family N-acetyltransferase); ORC32831.1 (Hypothetical protein); tsaD (tRNA (adenosine(37)-N6)-threonylcarbamoyltransferase complex transfera); ORC32752.1 (Hypothetical protein); ORC32753.1 (Lysine 2,3-aminomutase); ORC31818.1 (Hypothetical protein); ORC30729.1 (Putative beta-lysine N-acetyltransferase); ORC30730.1 (Lysine 2,3-aminomutase); ORC30732.1 (Hypothetical protein); ORC30739.1 (Hypothetical protein); ORC30740.1 (Hypothetical protein); ORC30708.1 (Hypothetical protein); ORC30253.1 (Hypothetical protein); ORC30241.1 (Hypothetical protein); ORC29899.1 (Hypothetical protein); ORC29913.1 (Hypothetical protein); ORC29910.1 (Hypothetical protein)
Mixed, incl. Cupin 2, conserved barrel, and tRNA threonylcarbamoyladenosine modification: ORC38294.1 (Hypothetical protein); ORC37792.1 (Aminotransferase); ORC37851.1 (Hypothetical protein); ORC36365.1 (threonylcarbamoyl-AMP synthase); ORC36349.1 (Cupin); ORC35724.1 (Alanine racemase); ORC35407.1 (Alanine dehydrogenase); ORC34912.1 (Hypothetical protein); ORC34221.1 (Hypothetical protein); ORC34222.1 (Hypothetical protein); ORC34223.1 (Hypothetical protein); ORC34224.1 (tRNA (adenosine(37)-N6)-threonylcarbamoyltransferase complex ATPase su); ORC34225.1 (tRNA (adenosine(37)-N6)-threonylcarbamoyltransferase complex dimerizat); ORC34018.1 (GNAT family N-acetyltransferase); ORC32831.1 (Hypothetical protein); tsaD (tRNA (adenosine(37)-N6)-threonylcarbamoyltransferase complex transfera); ORC31818.1 (Hypothetical protein); ORC30708.1 (Hypothetical protein); ORC30253.1 (Hypothetical protein); ORC30241.1 (Hypothetical protein); ORC29899.1 (Hypothetical protein); ORC29913.1 (Hypothetical protein); ORC29910.1 (Hypothetical protein)
Mixed, incl. tRNA threonylcarbamoyladenosine modification, and Alanine metabolic process: ORC37792.1 (Aminotransferase); ORC37851.1 (Hypothetical protein); ORC36365.1 (threonylcarbamoyl-AMP synthase); ORC35724.1 (Alanine racemase); ORC35407.1 (Alanine dehydrogenase); ORC34221.1 (Hypothetical protein); ORC34222.1 (Hypothetical protein); ORC34223.1 (Hypothetical protein); ORC34224.1 (tRNA (adenosine(37)-N6)-threonylcarbamoyltransferase complex ATPase su); ORC34225.1 (tRNA (adenosine(37)-N6)-threonylcarbamoyltransferase complex dimerizat); ORC32831.1 (Hypothetical protein); tsaD (tRNA (adenosine(37)-N6)-threonylcarbamoyltransferase complex transfera)
tRNA threonylcarbamoyladenosine modification, and DHBP synthase RibB-like alpha/beta domain superfamily: ORC36365.1 (threonylcarbamoyl-AMP synthase); ORC34224.1 (tRNA (adenosine(37)-N6)-threonylcarbamoyltransferase complex ATPase su); ORC34225.1 (tRNA (adenosine(37)-N6)-threonylcarbamoyltransferase complex dimerizat); ORC32831.1 (Hypothetical protein); tsaD (tRNA (adenosine(37)-N6)-threonylcarbamoyltransferase complex transfera)
Cupin 2, conserved barrel, and Acetyltransferase (GNAT) domain: ORC38294.1 (Hypothetical protein); ORC36349.1 (Cupin); ORC34912.1 (Hypothetical protein); ORC34018.1 (GNAT family N-acetyltransferase); ORC31818.1 (Hypothetical protein); ORC30708.1 (Hypothetical protein); ORC30253.1 (Hypothetical protein); ORC30241.1 (Hypothetical protein); ORC29899.1 (Hypothetical protein); ORC29913.1 (Hypothetical protein); ORC29910.1 (Hypothetical protein)
Cupin 2, conserved barrel, and Acetyltransferase (GNAT) domain: ORC36349.1 (Cupin); ORC34912.1 (Hypothetical protein); ORC34018.1 (GNAT family N-acetyltransferase); ORC30708.1 (Hypothetical protein); ORC30241.1 (Hypothetical protein)
Helix-turn-helix XRE-family like proteins, and Phosphorylation: ORC31818.1 (Hypothetical protein); ORC30253.1 (Hypothetical protein); ORC29899.1 (Hypothetical protein); ORC29913.1 (Hypothetical protein); ORC29910.1 (Hypothetical protein)
Mixed, incl. Fermentation, and D-alanine-D-alanine ligase activity: ORC36876.1 (Hypothetical protein); ORC35738.1 (Hypothetical protein); ORC35739.1 (Hypothetical protein); ORC35757.1 (D-alanine--D-alanine ligase); ORC35740.1 (Lysine 2,3-aminomutase); ORC35741.1 (Acetylpolyamine amidohydrolase); ORC32752.1 (Hypothetical protein); ORC32753.1 (Lysine 2,3-aminomutase); ORC30729.1 (Putative beta-lysine N-acetyltransferase); ORC30730.1 (Lysine 2,3-aminomutase); ORC30732.1 (Hypothetical protein)
Mixed, incl. D-alanine-D-alanine ligase activity, and Chromatin remodeling: ORC36876.1 (Hypothetical protein); ORC35738.1 (Hypothetical protein); ORC35739.1 (Hypothetical protein); ORC35757.1 (D-alanine--D-alanine ligase); ORC35740.1 (Lysine 2,3-aminomutase); ORC35741.1 (Acetylpolyamine amidohydrolase)
Mixed, incl. CstA, N-terminal domain, and Metallochaperone activity: ORC38392.1 (Hypothetical protein); ORC38393.1 (Peptidase M20); ORC38394.1 (GNAT family N-acetyltransferase); ORC38396.1 (Hypothetical protein); ORC38397.1 (Hypothetical protein); ORC38398.1 (Arsenic-transporting ATPase); ORC38399.1 (Hypothetical protein); ORC38400.1 (Carbon starvation protein A); ORC38401.1 (Hypothetical protein); ORC38402.1 (Hypothetical protein)
Mixed, incl. CstA, N-terminal domain, and Metallochaperone activity: ORC38396.1 (Hypothetical protein); ORC38397.1 (Hypothetical protein); ORC38398.1 (Arsenic-transporting ATPase); ORC38399.1 (Hypothetical protein); ORC38400.1 (Carbon starvation protein A)
Mixed, incl. O-Antigen nucleotide sugar biosynthesis, and Glycosyltransferase 2-like: ORC38320.1 (UDP-4-amino-4, 6-dideoxy-N-acetyl-beta-L-altrosamine transaminase); ORC38321.1 (Polysaccharide biosynthesis protein); ORC37732.1 (Hypothetical protein); ORC37814.1 (NAD-dependent dehydratase); ORC36353.1 (Nucleotidyltransferase); ORC36354.1 (Hypothetical protein); ORC36355.1 (Hypothetical protein); ORC34719.1 (Hypothetical protein); ORC34620.1 (GxxExxY protein); ORC34622.1 (UDP-glucose 6-dehydrogenase); ORC34623.1 (GHMP kinase); ORC34624.1 (UTP--glucose-1-phosphate uridylyltransferase); ORC34625.1 (Glucose-1-phosphate thymidylyltransferase); ORC34626.1 (dTDP-4-dehydrorhamnose 3,5-epimerase); ORC34627.1 (dTDP-4-dehydrorhamnose reductase); ORC34628.1 (dTDP-glucose 4,6-dehydratase); ORC34638.1 (Hypothetical protein); ORC34639.1 (UDP-glucose 4-epimerase); ORC34640.1 (Hypothetical protein); ORC34641.1 (UDP-N-acetylglucosamine 2-epimerase (non-hydrolyzing)); ORC34642.1 (Hypothetical protein); ORC34643.1 (Hypothetical protein); ORC34644.1 (Hypothetical protein); ORC34720.1 (Acetyltransferase); ORC34645.1 (Hypothetical protein); ORC34646.1 (N-acetylneuraminate synthase); ORC34647.1 (Acylneuraminate cytidylyltransferase); ORC34648.1 (Hypothetical protein); ORC34650.1 (Hypothetical protein); ORC34651.1 (Hypothetical protein); ORC34652.1 (Hypothetical protein); ORC34653.1 (Hypothetical protein); ORC34656.1 (Epimerase); ORC34659.1 (Hypothetical protein); ORC34660.1 (Hypothetical protein); ORC34684.1 (Hypothetical protein); ORC32640.1 (Hypothetical protein); ORC32641.1 (Hypothetical protein); ORC32642.1 (Hypothetical protein); ORC32643.1 (Hypothetical protein); ORC32644.1 (Hypothetical protein); ORC32645.1 (Hypothetical protein); ORC32646.1 (Hypothetical protein); ORC32647.1 (Hypothetical protein); ORC32648.1 (Hypothetical protein); ORC32649.1 (Hypothetical protein); ORC32650.1 (Hypothetical protein); ORC32651.1 (Hypothetical protein); ORC32652.1 (Hypothetical protein); ORC32653.1 (Hypothetical protein); ORC32654.1 (Hypothetical protein); ORC32655.1 (Hypothetical protein); ORC32665.1 (Hypothetical protein)
Mixed, incl. O-Antigen nucleotide sugar biosynthesis, and Glycosyltransferase 2-like: ORC38320.1 (UDP-4-amino-4, 6-dideoxy-N-acetyl-beta-L-altrosamine transaminase); ORC38321.1 (Polysaccharide biosynthesis protein); ORC37732.1 (Hypothetical protein); ORC37814.1 (NAD-dependent dehydratase); ORC36353.1 (Nucleotidyltransferase); ORC36354.1 (Hypothetical protein); ORC36355.1 (Hypothetical protein); ORC34719.1 (Hypothetical protein); ORC34620.1 (GxxExxY protein); ORC34622.1 (UDP-glucose 6-dehydrogenase); ORC34623.1 (GHMP kinase); ORC34624.1 (UTP--glucose-1-phosphate uridylyltransferase); ORC34625.1 (Glucose-1-phosphate thymidylyltransferase); ORC34626.1 (dTDP-4-dehydrorhamnose 3,5-epimerase); ORC34627.1 (dTDP-4-dehydrorhamnose reductase); ORC34628.1 (dTDP-glucose 4,6-dehydratase); ORC34638.1 (Hypothetical protein); ORC34639.1 (UDP-glucose 4-epimerase); ORC34640.1 (Hypothetical protein); ORC34641.1 (UDP-N-acetylglucosamine 2-epimerase (non-hydrolyzing)); ORC34642.1 (Hypothetical protein); ORC34643.1 (Hypothetical protein); ORC34644.1 (Hypothetical protein); ORC34720.1 (Acetyltransferase); ORC34656.1 (Epimerase); ORC34659.1 (Hypothetical protein); ORC34660.1 (Hypothetical protein); ORC34684.1 (Hypothetical protein); ORC32640.1 (Hypothetical protein); ORC32641.1 (Hypothetical protein); ORC32642.1 (Hypothetical protein); ORC32643.1 (Hypothetical protein); ORC32644.1 (Hypothetical protein); ORC32645.1 (Hypothetical protein); ORC32646.1 (Hypothetical protein); ORC32647.1 (Hypothetical protein); ORC32648.1 (Hypothetical protein); ORC32649.1 (Hypothetical protein); ORC32650.1 (Hypothetical protein); ORC32651.1 (Hypothetical protein); ORC32652.1 (Hypothetical protein); ORC32653.1 (Hypothetical protein); ORC32654.1 (Hypothetical protein); ORC32655.1 (Hypothetical protein); ORC32665.1 (Hypothetical protein)
